Tricarboxylic acid cycle in Yimella lutea

Class: Carbohydrate metabolism. Proteins placed by automatic annotation (unreviewed entries).

Sub-pathway: (S)-malate from fumarate
Step 1 of 1: fumarate hydratase (EC 4.2.1.2). Genes: fumC (FB459_0682, A0A542EDB9)
  (S)-malate = fumarate + H2O [RHEA:12460]

Sub-pathway: isocitrate from oxaloacetate
Step 1 of 2: citrate synthase (unknown stereospecificity) (EC 2.3.3.16); citrate (Si)-synthase (EC 2.3.3.1). Genes: FB459_1189 (A0A542EES0)
  oxaloacetate + acetyl-CoA + H2O = citrate + CoA + H(+) [RHEA:16845]
Step 2 of 2: aconitate hydratase (EC 4.2.1.3). Genes: FB459_1748 (A0A542EG70)
  citrate = D-threo-isocitrate [RHEA:10336]

Sub-pathway: succinyl-CoA from 2-oxoglutarate (dehydrogenase route)
Step 1 of 1: dihydrolipoyllysine-residue succinyltransferase (EC 2.3.1.61); oxoglutarate dehydrogenase (succinyl-transferring) (EC 1.2.4.2). Genes: FB459_1323 (A0A542EEY2)
  N(6)-[(R)-dihydrolipoyl]-L-lysyl-[protein] + succinyl-CoA = N(6)-[(R)-S(8)-succinyldihydrolipoyl]-L-lysyl-[protein] + CoA [RHEA:15213]
  N(6)-[(R)-lipoyl]-L-lysyl-[protein] + 2-oxoglutarate + H(+) = N(6)-[(R)-S(8)-succinyldihydrolipoyl]-L-lysyl-[protein] + CO2 [RHEA:12188]

Sub-pathway: succinate from succinyl-CoA (ligase route)
Step 1 of 1: succinate--CoA ligase (ADP-forming) (EC 6.2.1.5); succinate--CoA ligase (GDP-forming) (EC 6.2.1.4). Genes: sucD (FB459_3195, A0A542EJX5), sucC (FB459_3196, A0A542EJY6)
  succinate + ATP + CoA = succinyl-CoA + ADP + phosphate [RHEA:17661]
  GTP + succinate + CoA = succinyl-CoA + GDP + phosphate [RHEA:22120]
